One subsystem of EMBL GEMs Paenisporosarcina indica PN2, a genome-scale metabolic model of Paenisporosarcina indica PN2: 9 reactions and 5 genes.
The model file names no subsystems; reactions are grouped by the subsystem or pathway that their identifiers have in BiGG, VMH, KEGG or MetaCyc, so a group may be only a fragment of its pathway.

reaction | equation | compartment | EC | gene rule | PMID
3-hydroxyisobutyryl-CoA hydrolase | H2O + (S)-3-Hydroxyisobutyryl-CoA → CoA + H+ + 3-Hydroxy-2-methylpropanoate | cytosol | 3.1.2.4 | WP_075617460.1 | -
2-aceto-2-hydroxybutanoate synthase | 2-Oxobutanoate + H+ + Pyruvate → (S)-2-Aceto-2-hydroxybutanoate + CO2 | cytosol | 2.2.1.6 | - | -
Ketol-acid reductoisomerase (2-Acetolactate) | (S)-2-Aceto-2-hydroxybutanoate + H+ + NADPH ⇌ (R)-2,3-Dihydroxy-3-methylpentanoate + NADP+ | cytosol | 1.1.1.86 | - | -
Acyl CoA dehydrogenase  isobutyryl CoA | O2 + 2 Isobutyryl-CoA → 2 H2O + 2 2-Methylprop-2-enoyl-CoA | cytosol | 1.3.99.2 | WP_075618109.1 or WP_075619775.1 | -
Isoleucine transaminase | 2-Oxoglutarate + L-Isoleucine ⇌ (S)-3-Methyl-2-oxopentanoate + L-Glutamate | cytosol | 2.6.1.42 | WP_075619036.1 | -
Leucine transaminase | 2-Oxoglutarate + L-Leucine ⇌ 4-Methyl-2-oxopentanoate + L-Glutamate | cytosol | 2.6.1.67 | WP_075619036.1 | -
L leucine dehydrogenase | H2O + L-Leucine + NAD+ ⇌ 4-Methyl-2-oxopentanoate + H+ + NADH + Ammonium | cytosol | 1.4.1.9 | WP_075618037.1 | -
Valine transaminase | 2-Oxoglutarate + L-Valine ⇌ 3-Methyl-2-oxobutanoate + L-Glutamate | cytosol | 2.6.1.6 | WP_075619036.1 | -
Valine dehydrogenase | H2O + NAD+ + L-Valine ⇌ 3-Methyl-2-oxobutanoate + H+ + NADH + Ammonium | cytosol | 1.4.1.23, 1.4.1.9 | WP_075618037.1 | -

Genes: WP_075617460.1, WP_075618109.1, WP_075619775.1, WP_075619036.1, WP_075618037.1

Subsystem: Valine, leucine, and isoleucine metabolism